Phytohormone action > auxin > transport > polar auxin transport > regulatory kinase (PINOID)
Triticum aestivum, MapMan bin assignment (PLAZA 5.0)

Identifier: 11.2.4.1.2
Parent bin: Phytohormone action > auxin > transport > polar auxin transport

Genes assigned to this bin (8):
LOC123116921, LOC123102151, LOC123110293, LOC123069092, LOC123058058, LOC123119330, LOC123107775, LOC123077612
